Organism: Paracoccus chinensis. Proteins placed by automatic annotation (unreviewed entries).

Sub-pathway: pyridoxine 5'-phosphate from D-erythrose 4-phosphate
Step 4 of 5: 4-hydroxythreonine-4-phosphate dehydrogenase (EC 1.1.1.262). Genes: pdxA (SAMN04487971_102135, A0A1G9DMT6)
  4-(phosphooxy)-L-threonine + NAD(+) = 3-amino-2-oxopropyl phosphate + CO2 + NADH [RHEA:32275]
Step 5 of 5: pyridoxine 5'-phosphate synthase (EC 2.6.99.2). Genes: pdxJ (SAMN04487971_111121, A0A1G9KHG5)
  3-amino-2-oxopropyl phosphate + 1-deoxy-D-xylulose 5-phosphate = pyridoxine 5'-phosphate + phosphate + 2 H2O + H(+) [RHEA:15265]

Pathway: pyridoxine 5'-phosphate biosynthesis (cofactor biosynthesis) in Paracoccus chinensis.
